RNA polymerase - Nostocales cyanobacterium HT-58-2
KEGG pathway ncn03020
Organism: Nostocales cyanobacterium HT-58-2 (Prokaryotes > Bacteria > Cyanobacteriota > unclassified Nostocales)
Genes are placed on KEGG's reference pathway by orthology. The organism may not use every step.
Class: Genetic Information Processing > Transcription

[Genes]
BZZ01_24950: DNA-directed RNA polymerase subunit beta [K03043; EC 2.7.7.6]
BZZ01_24955: DNA-directed RNA polymerase subunit gamma [K03046; EC 2.7.7.6]
BZZ01_24960: DNA-directed RNA polymerase subunit beta'' [K03046; EC 2.7.7.6]
BZZ01_30485: DNA-directed RNA polymerase subunit alpha [K03040; EC 2.7.7.6]
BZZ01_07435: DNA-directed RNA polymerase subunit omega [K03060; EC 2.7.7.6]
